Receptor: FZD3
Organism: Bos taurus

Ligands in cell-cell communication lists:
1. CTHRC1: listed by ConnectomeDB2025; inferred from the human pair; PMID 18606138
2. MYOC (Myocilin): listed by ConnectomeDB2025; inferred from the human pair; PMID 19188438
3. TSKU: listed by ConnectomeDB2025; inferred from the human pair; PMID 33790026
4. WNT1: listed by ConnectomeDB2025; inferred from the human pair; PMID 16116452
5. WNT2B: listed by ConnectomeDB2025; inferred from the human pair; PMID 39229119
6. WNT3A: listed by ConnectomeDB2025; inferred from the human pair; PMID 18212053
7. WNT5A: listed by ConnectomeDB2025; inferred from the human pair; PMID 39174501